Butanoate metabolism - Magallana angulata (Portugese oyster)
KEGG pathway canu00650
Organism: Magallana angulata (Portugese oyster) (Eukaryotes > Animals > other Protostomes > Mollusks)
The steps and any description are KEGG's general ones. This genome's genes are matched to them by orthology.
Class: Metabolism > Carbohydrate metabolism

GABA (gamma-Aminobutyrate) shunt (module M00027, complete in this genome)
1. L-Glutamate => 4-Aminobutanoate. L-Glutamate <=> 4-Aminobutanoate + CO2 (R00261, EC 4.1.1.15). Catalysed by glutamate decarboxylase: 128157358.
2. 4-Aminobutanoate <=> Succinate semialdehyde. 4-Aminobutanoate + 2-Oxoglutarate <=> Succinate semialdehyde + L-Glutamate (R01648, EC 2.6.1.19). Catalysed by 4-aminobutyrate aminotransferase / (S)-3-amino-2-methylpropionate transaminase: 128161330, 128165798.
3. Succinate semialdehyde => Succinate. Succinate semialdehyde + NAD+ + H2O <=> Succinate + NADH + H+ (R00713, EC 1.2.1.24). Catalysed by succinate-semialdehyde dehydrogenase: 128160401, 128163782.

Ketone body biosynthesis, acetyl-CoA => acetoacetate/3-hydroxybutyrate/acetone (module M00088, partly present)
1. Acetyl-CoA <=> Acetoacetyl-CoA. 2 Acetyl-CoA <=> CoA + Acetoacetyl-CoA (R00238, EC 2.3.1.9). Catalysed by acetyl-CoA C-acetyltransferase: 128182762, 128185297, 128186105.
2. Acetoacetyl-CoA + Acetyl-CoA => (S)-3-Hydroxy-3-methylglutaryl-CoA. (S)-3-Hydroxy-3-methylglutaryl-CoA + CoA <=> Acetyl-CoA + H2O + Acetoacetyl-CoA (R01978, EC 2.3.3.10). Catalysed by hydroxymethylglutaryl-CoA synthase: 128166345.
3. (S)-3-Hydroxy-3-methylglutaryl-CoA => Acetoacetate + Acetyl-CoA. (S)-3-Hydroxy-3-methylglutaryl-CoA <=> Acetyl-CoA + Acetoacetate (R01360, EC 4.1.3.4). Catalysed by hydroxymethylglutaryl-CoA lyase: 128166482.
4. Acetoacetate <=> (R)-3-Hydroxybutanoate. (R)-3-Hydroxybutanoate + NAD+ <=> Acetoacetate + NADH + H+ (R01361, EC 1.1.1.30). Catalysed by 3-hydroxybutyrate dehydrogenase: 128176906, 128190543, 128164807, 128179861, 128165098, 128180941, 128167659, 128169596, 128156398, 128171784, 128171785, 128171786, 128171788, 128171811, 128173436, 128173437, 128173438, 128175387, 128171812.
5. From the product of step 3: Acetoacetate => Acetone. Reaction R01366. No gene is listed for this step.

Further reactions
Acetoacetate <=> Acetoacetyl-CoA. Succinyl-CoA + Acetoacetate <=> Succinate + Acetoacetyl-CoA (R00410, EC 2.8.3.5). Catalysed by 3-oxoacid CoA-transferase: 128166412.
Acetoacetate => Acetoacetyl-CoA. ATP + Acetoacetate + CoA <=> AMP + Diphosphate + Acetoacetyl-CoA (R01357, EC 6.2.1.16). Catalysed by acetoacetyl-CoA synthetase: 128160379.
Butanoyl-CoA => Crotonoyl-CoA. Butanoyl-CoA + FAD <=> FADH2 + Crotonoyl-CoA (R01175, EC 1.3.8.1). Catalysed by butyryl-CoA dehydrogenase: 128189505.
Butanoic acid => Butanoyl-CoA. ATP + Butanoic acid + CoA <=> AMP + Diphosphate + Butanoyl-CoA (R01176, EC 6.2.1.2). Catalysed by medium-chain acyl-CoA synthetase: 128165543.
Crotonoyl-CoA <=> (S)-3-Hydroxybutanoyl-CoA. (S)-3-Hydroxybutanoyl-CoA <=> Crotonoyl-CoA + H2O (R03026, EC 4.2.1.17). Catalysed by enoyl-CoA hydratase: 128166472; enoyl-CoA hydratase / 3-hydroxyacyl-CoA dehydrogenase / 3,2-trans-enoyl-CoA isomerase: 128163935; enoyl-CoA hydratase / long-chain 3-hydroxyacyl-CoA dehydrogenase: 128165173.
(S)-3-Hydroxybutanoyl-CoA <=> Acetoacetyl-CoA. (S)-3-Hydroxybutanoyl-CoA + NAD+ <=> Acetoacetyl-CoA + NADH + H+ (R01975, EC 1.1.1.35). Catalysed by 3-hydroxyacyl-CoA dehydrogenase: 128167580; enoyl-CoA hydratase / 3-hydroxyacyl-CoA dehydrogenase / 3,2-trans-enoyl-CoA isomerase: 128163935.
2-Oxoglutarate => 2-Hydroxyglutarate. 2-Hydroxyglutarate + FAD <=> 2-Oxoglutarate + FADH2 (R03534, EC 1.1.99.2). Catalysed by 2-hydroxyglutarate dehydrogenase: 128175894.

Modules complete in this genome
GABA (gamma-Aminobutyrate) shunt (M00027)
